Vitamin B6 metabolism in Bacillus cereus Rock3 28
Subsystem of AGORA2 Bacillus cereus Rock3 28, a genome-scale metabolic model of Bacillus cereus Rock3 28, version 2.01. It holds 4 reactions and 6 genes.

1. Erythrose 4-phosphate dehydrogenase (E4PD), EC 1.2.1.72
   D-Erythrose 4-phosphate + H2O + NAD+ <=> 4-Phospho-D-erythronate + 2 H+ + NADH  (cytosol)
   Genes: Bacillus_cereus_Rock3_28__.RAST.CDS.5034

2. Pyridoxine biosynthesis glutamine amidotransferase (PLPS), EC 2.4.2.-
   Glyceraldehyde 3-phosphate + L-glutamine + D-ribulose 5-phosphate(2-) => L-glutamate + 3 H2O + H+ + phosphate + Pyridoxal 5-phosphate  (cytosol)
   Genes: Bacillus_cereus_Rock3_28__.RAST.CDS.22 or Bacillus_cereus_Rock3_28__.RAST.CDS.23

3. O-Phospho-4-hydroxy-L-threonine:2-oxoglutarate aminotransferase (OHPBAT), EC 2.6.1.52
   L-glutamate + 2-Oxo-3-hydroxy-4-phosphobutanoate <=> 2-Oxoglutarate + O-Phospho-4-hydroxy-L-threonine  (cytosol)
   Genes: Bacillus_cereus_Rock3_28__.RAST.CDS.3017 or Bacillus_cereus_Rock3_28__.RAST.CDS.3018

4. 4-Hydroxy-L-threonine synthase (4HTHRS), EC 4.2.3.1
   H2O + O-Phospho-4-hydroxy-L-threonine => 4-Hydroxy-L-threonine + phosphate  (cytosol)
   Genes: Bacillus_cereus_Rock3_28__.RAST.CDS.1816

Genes: Bacillus_cereus_Rock3_28__.RAST.CDS.1816, Bacillus_cereus_Rock3_28__.RAST.CDS.5034, Bacillus_cereus_Rock3_28__.RAST.CDS.3017, Bacillus_cereus_Rock3_28__.RAST.CDS.3018, Bacillus_cereus_Rock3_28__.RAST.CDS.22, Bacillus_cereus_Rock3_28__.RAST.CDS.23